Organism: Rattus norvegicus (translated from human by orthology)

Regulation collected from pathway and interaction resources:
- Foxp3 regulates transcription of [this gene product] [HTRIdb; PMID 20554955]

Target: A0A8I6AUF8
Identifier: A0A8I6AUF8